Dimethylallyl diphosphate biosynthesis in Sphingomonas baiyangensis

Class: Isoprenoid biosynthesis. Proteins placed by automatic annotation (unreviewed entries).

Sub-pathway: dimethylallyl diphosphate from (2E)-4-hydroxy-3-methylbutenyl diphosphate
Step 1 of 1: 4-hydroxy-3-methylbut-2-enyl diphosphate reductase (EC 1.17.7.4). Genes: ispH (FBR43_02660, A0A4U1LA64)
  isopentenyl diphosphate + 2 oxidized [2Fe-2S]-[ferredoxin] + H2O = (2E)-4-hydroxy-3-methylbut-2-enyl diphosphate + 2 reduced [2Fe-2S]-[ferredoxin] + 2 H(+) [RHEA:24488]
  dimethylallyl diphosphate + 2 oxidized [2Fe-2S]-[ferredoxin] + H2O = (2E)-4-hydroxy-3-methylbut-2-enyl diphosphate + 2 reduced [2Fe-2S]-[ferredoxin] + 2 H(+) [RHEA:24825]
